# Coenzyme metabolism > iron-sulfur cluster assembly machinery > plastidial SUF system > assembly phase > SUF-SE sulfur transfer complex

Organism: Solanum lycopersicum
Source: MapMan bin assignment (MapMan store resource 539)

Coenzyme metabolism > iron-sulfur cluster assembly machinery > plastidial SUF system > assembly phase > SUF-SE sulfur transfer complex > cysteine desulfurase component NFS2 (1):
- LOC101250891 (cysteine desulfurase 1, chloroplastic)

Coenzyme metabolism > iron-sulfur cluster assembly machinery > plastidial SUF system > assembly phase > SUF-SE sulfur transfer complex > cysteine desulfurase activator component SUF-E2/3 (2):
LOC101245648, LOC101246910

Identifier: 7.11.1.1.2
Parent bin: Coenzyme metabolism > iron-sulfur cluster assembly machinery > plastidial SUF system > assembly phase
Child terms with annotated genes: Coenzyme metabolism > iron-sulfur cluster assembly machinery > plastidial SUF system > assembly phase > SUF-SE sulfur transfer complex > cysteine desulfurase component NFS2 (1); Coenzyme metabolism > iron-sulfur cluster assembly machinery > plastidial SUF system > assembly phase > SUF-SE sulfur transfer complex > cysteine desulfurase activator component SUF-E2/3 (2)
